Organism: Anaeromicropila herbilytica. Proteins placed by automatic annotation (unreviewed entries).

Sub-pathway: L-threonine from L-aspartate
Step 1 of 5: aspartate kinase (EC 2.7.2.4). Genes: lysC (bsdtb5_07640, A0A7R7EIQ2), bsdtb5_09560 (A0A7R7ICA3)
  L-aspartate + ATP = 4-phospho-L-aspartate + ADP [RHEA:23776]
Step 3 of 5: homoserine dehydrogenase (EC 1.1.1.3). Genes: bsdtb5_09540 (A0A7R7IC88)
  L-homoserine + NADP(+) = L-aspartate 4-semialdehyde + NADPH + H(+) [RHEA:15761]

Pathway: L-threonine biosynthesis (amino-acid biosynthesis) in Anaeromicropila herbilytica.
